Nitrogen metabolism in Roseovarius halotolerans CECT 8110
Subsystem of EMBL GEMs Roseovarius halotolerans CECT 8110, a genome-scale metabolic model of Roseovarius halotolerans CECT 8110. It holds 9 reactions and 12 genes.
The model file names no subsystems; reactions are grouped by the subsystem or pathway that their identifiers have in BiGG, VMH, KEGG or MetaCyc, so a group may be only a fragment of its pathway.

- Allantoin + H2O -> Allantoate + H+ in the cytosol. Allantoinase (EC 3.5.2.5), encoded by WP_085817398.1 or WP_085818879.1.
- ATP + CO2 + Ammonium <-> ADP + Carbamoyl phosphate + 2 H+ in the cytosol. Carbamate kinase (EC 2.7.2.2), encoded by WP_085818070.1.
- 2-Oxoglutarate + L-Glutamine + 2 H+ + 2 Reduced ferredoxin -> 2 L-Glutamate + 2 Oxidized ferredoxin in the cytosol. L-glutamate ferredoxin oxidoreductase (EC 1.4.7.1), encoded by WP_085817707.1.
- CO2 + 5,10-Methylenetetrahydrofolate + NADH + Ammonium -> Glycine + NAD+ + 5,6,7,8-Tetrahydrofolate in the cytosol. GLYCL 2 (EC 2.1.2.10), encoded by WP_085815889.1 or WP_085818852.1 or WP_085819067.1.
- CO2 + H2O <-> Carbonic acid in the cytosol. Carboxylic acid dissociation, encoded by WP_085817313.1.
- Ubiquinol-8 [cytosol] + Nitrate [periplasm] -> Ubiquinone-8 [cytosol] + H2O [periplasm] + Nitrite [periplasm]. Nitrate reductase (Ubiquinol-8), encoded by WP_085818897.1 and WP_085818898.1 and WP_085818899.1.
- Menaquinol 8 [cytosol] + Nitrate [periplasm] -> Menaquinone 8 [cytosol] + H2O [periplasm] + Nitrite [periplasm]. Nitrate reductase (Menaquinol-8) (periplasm) (EC 1.7.99.4), encoded by WP_085818897.1 and WP_085818898.1 and WP_085818899.1.
- 4 H+ [cytosol] + Nitrate [cytosol] + 2 Ferrocytochrome C [cytosol] -> H2O [cytosol] + Nitrite [cytosol] + 2 H+ [periplasm] + 2 Ferricytochrome c [cytosol]. Nitrate reductase (Cytochrome c) periplasmic, no gene assigned.
- 2 H+ + H2O + (-)-Ureidoglycolate -> CO2 + Glyoxylate + 2 Ammonium in the cytosol. Ureidoglycolate hydrolase (EC 3.5.3.19), encoded by WP_085818878.1.

Genes: WP_085817398.1, WP_085818879.1, WP_085818070.1, WP_085817707.1, WP_085815889.1, WP_085818852.1, WP_085819067.1, WP_085817313.1, WP_085818897.1, WP_085818898.1, WP_085818899.1, WP_085818878.1